One subsystem of EMBL GEMs Ferrimonas senticii DSM 18821, a genome-scale metabolic model of Ferrimonas senticii DSM 18821: 7 reactions and 4 genes.
The model file names no subsystems; reactions are grouped by the subsystem or pathway that their identifiers have in BiGG, VMH, KEGG or MetaCyc, so a group may be only a fragment of its pathway.

reaction | equation | compartment | EC | gene rule | PMID
4 Hydroxyphenylpyruvateoxygen oxidoreductase | 3-(4-Hydroxyphenyl)pyruvate + O2 → CO2 + Homogentisate | cytosol | 1.13.11.27 | WP_051202078.1 | -
Homogentisateoxygen 1 2 oxidoreductase  decyclizing | O2 + Homogentisate → H+ + 4 Maleylacetoacetate | cytosol | 1.13.11.5 | WP_028115360.1 | -
Maleylacetoacetate isomerase | 4 Maleylacetoacetate → 4 Fumarylacetoacetate | cytosol | 5.2.1.2 | WP_035387282.1 | -
Fumarylacetoacetase | H2O + 4 Fumarylacetoacetate → Acetoacetate + Fumarate + H+ | cytosol | 3.7.1.2 | - | -
4 carboxy 2 hydroxymuconate 6 semialdehyde dehydrogenase | H2O + NAD+ + 2-Hydroxy-5-carboxymethylmuconate-Semialdehyde → 2 H+ + NADH + 5-Carboxymethyl-2-hydroxymuconate | cytosol | 1.2.1.60 | - | -
5 carboxy 2 oxohept 3 enedioate decarboxylation | H+ + 5-Carboxy-2-oxohept-3-enedioate → CO2 + 2-Hydroxyhepta-2-4-dienedioate | cytosol | - | - | -
2-oxo-hept-3-ene-1,7-dioate hydratase | H2O + 2-Oxohept-3-ene-1,7-dioate → 2,4-Dihydroxyhept-2-enedioate | cytosol | 4.2.1.- | WP_028115230.1 | -

Genes: WP_051202078.1, WP_028115360.1, WP_035387282.1, WP_028115230.1

Subsystem: Tyrosine metabolism